Fructose and mannose metabolism - Desulfohalobium retbaense
KEGG pathway drt00051
Organism: Desulfohalobium retbaense (Prokaryotes > Bacteria > Thermodesulfobacteriota > Desulfohalobium)
Genes are placed on KEGG's reference pathway by orthology. The organism may not use every step.
Class: Metabolism > Carbohydrate metabolism

GDP-Man biosynthesis, Fru-6P => GDP-Man (module M01000, complete in this genome):
1) D-Fructose 6-phosphate <=> D-Mannose 6-phosphate. D-Mannose 6-phosphate <=> D-Fructose 6-phosphate (R00772, EC 5.3.1.8). Catalysed by mannose-1-phosphate guanylyltransferase / mannose-6-phosphate isomerase: Dret_0269, Dret_0367.
2) D-Mannose 6-phosphate <=> D-Mannose 1-phosphate (R01818, EC 5.4.2.8). Catalysed by phosphomannomutase / phosphoglucomutase: Dret_0485.
3) D-Mannose 1-phosphate => GDP-mannose. GTP + D-Mannose 1-phosphate <=> Diphosphate + GDP-mannose (R00885, EC 2.7.7.13). Catalysed by mannose-1-phosphate guanylyltransferase / mannose-6-phosphate isomerase: Dret_0269, Dret_0367.

Further reactions:
- D-Fructose 6-phosphate => D-Fructose 1,6-bisphosphate. ATP + D-Fructose 6-phosphate <=> ADP + D-Fructose 1,6-bisphosphate (R00756, EC 2.7.1.11). Catalysed by 6-phosphofructokinase 1: Dret_2114.
- D-Fructose 1,6-bisphosphate => D-Fructose 6-phosphate. D-Fructose 1,6-bisphosphate + H2O <=> D-Fructose 6-phosphate + Orthophosphate (R00762, EC 3.1.3.11). Catalysed by fructose-1,6-bisphosphatase II: Dret_0850; fructose-1,6-bisphosphatase I: Dret_1910.
- D-Fructose 1,6-bisphosphate <=> D-Glyceraldehyde 3-phosphate. D-Fructose 1,6-bisphosphate <=> Glycerone phosphate + D-Glyceraldehyde 3-phosphate (R01068, EC 4.1.2.13). Catalysed by fructose-bisphosphate aldolase, class II: Dret_1398, Dret_2309; fructose-bisphosphate aldolase, class I: Dret_2454; fructose-bisphosphate aldolase / 2-amino-3,7-dideoxy-D-threo-hept-6-ulosonate synthase: Dret_0114.
- D-Glyceraldehyde 3-phosphate <=> Glycerone phosphate (R01015, EC 5.3.1.1). Catalysed by triosephosphate isomerase (TIM): Dret_1549.
- D-Fructose 1-phosphate <=> Glycerone phosphate + D-Glyceraldehyde (R02568, EC 4.1.2.13). Catalysed by fructose-bisphosphate aldolase, class II: Dret_1398, Dret_2309; fructose-bisphosphate aldolase, class I: Dret_2454; fructose-bisphosphate aldolase / 2-amino-3,7-dideoxy-D-threo-hept-6-ulosonate synthase: Dret_0114.
- D-Mannose => D-Mannose 6-phosphate. Protein N(pi)-phospho-L-histidine + D-Mannose <=> Protein histidine + D-Mannose 6-phosphate (R02630, EC 2.7.1.191). Catalysed by mannose PTS system EIIA component: Dret_1597; mannose PTS system EIIC component: Dret_1595.
- L-Fuculose 1-phosphate => (S)-Lactaldehyde + Glycerone phosphate. L-Fuculose 1-phosphate <=> Glycerone phosphate + (S)-Lactaldehyde (R02262, EC 4.1.2.17). Catalysed by L-fuculose-phosphate aldolase: Dret_0217.
- D-Allose 6-phosphate <=> D-Allulose 6-phosphate (R09030, EC 5.3.1.6). Catalysed by ribose 5-phosphate isomerase B: Dret_0852.

Compounds on the reference map, across all species:
D-Fructose 6-phosphate; D-Fructose; GDP-mannose; Glycerone phosphate; D-Glyceraldehyde 3-phosphate; D-Mannose; (S)-Lactate; L-Sorbose; alpha-D-Glucose; D-Mannose 6-phosphate; GDP-L-fucose; D-Fructose 1,6-bisphosphate; Mannitol; (S)-Lactaldehyde; Mannan; L-Rhamnose; D-Glyceraldehyde; D-Mannose 1-phosphate; D-Mannitol 1-phosphate; beta-D-Fructose 2,6-bisphosphate; D-Sorbitol; L-Rhamnulose; GDP-D-mannuronate; L-Fucose; D-Fructose 1-phosphate; Sorbitol 6-phosphate; L-Fuculose 1-phosphate; L-Rhamnulose 1-phosphate; GDP-4-dehydro-6-deoxy-D-mannose; Fructan; D-Allose; L-Fuconate; L-Fuculose; (Alginate)n; L-Rhamnonate; L-Rhamnofuranose; 1,4-beta-D-Mannan; Sorbose 1-phosphate; D-Allose 6-phosphate; GDP-6-deoxy-D-talose; L-Fucose 1-phosphate; L-Rhamnono-1,4-lactone; GDP-6-deoxy-D-mannose; beta-D-Fructose 2-phosphate; 2-Dehydro-3-deoxy-L-fuconate; 2-Dehydro-3-deoxy-L-rhamnonate; (beta-D-Mannuronate)n; Oligouronide with 4-deoxy-alpha-L-erythro-hex-4-enopyranuronosyl group; ADP-mannose; 2-(alpha-D-Mannosyl)-3-phosphoglycerate; 2-O-(alpha-D-Mannosyl)-D-glycerate; L-Fucono-1,5-lactone; D-Allulose 6-phosphate; 2,4-Diketo-3-deoxy-L-fuconate; beta-L-Fucopyranose

Modules complete in this genome:
- GDP-Man biosynthesis, Fru-6P => GDP-Man (M01000)

Related pathways:
- Glycolysis / Gluconeogenesis; Galactose metabolism; Ascorbate and aldarate metabolism; Amino sugar and nucleotide sugar metabolism; Pyruvate metabolism
